S-adenosyl-L-methionine biosynthesis in Kangsaoukella pontilimi

Class: Amino-acid biosynthesis. Proteins placed by automatic annotation (unreviewed entries).

Sub-pathway: S-adenosyl-L-methionine from L-methionine
Step 1 of 1: methionine adenosyltransferase (EC 2.5.1.6). Genes: metK (GQ651_15070, A0A7C9IIB9)
  L-methionine + ATP + H2O = S-adenosyl-L-methionine + phosphate + diphosphate [RHEA:21080]
